1-deoxy-D-xylulose 5-phosphate biosynthesis in Pseudomonas spelaei

Class: Metabolic intermediate biosynthesis. Proteins placed by automatic annotation (unreviewed entries).

Sub-pathway: 1-deoxy-D-xylulose 5-phosphate from D-glyceraldehyde 3-phosphate and pyruvate
Step 1 of 1: 1-deoxy-D-xylulose-5-phosphate synthase (EC 2.2.1.7). Genes: dxs (GNF76_05555, A0A6I3W8Y4), dxs (GNF76_21555, A0A6I3WI42)
  D-glyceraldehyde 3-phosphate + pyruvate + H(+) = 1-deoxy-D-xylulose 5-phosphate + CO2 [RHEA:12605]
